Mannan Metabolism in Frankia symbiont of Datisca glomerata 4085684
Subsystem of EMBL GEMs Frankia symbiont of Datisca glomerata 4085684, a genome-scale metabolic model of Frankia symbiont of Datisca glomerata 4085684. It holds 3 reactions and 1 gene.
The model file names no subsystems; reactions are grouped by the subsystem or pathway that their identifiers have in BiGG, VMH, KEGG or MetaCyc, so a group may be only a fragment of its pathway.

1. Hydrolysis of galactomannan (extracellular)
   149 H2O + Galactomannan (n=600 repeat units mannose, alpha-1,4 man) -> 150 Galactomannan(n=4 repeat units mannose, alpha-1,4 man)  (extracellular space)
   Genes: WP_013874194.1

2. Hydrolysis of galactomannan (extracellular)
   99 H2O + Galactomannan (n=600 repeat units mannose, alpha-1,4 man) -> 100 Galactomannan(n=6 repeat units mannose, alpha-1,4 man)  (extracellular space)
   Genes: WP_013874194.1

3. Hydrolysis of galactomannan (extracellular)
   124 H2O + Galactomannan (n=600 repeat units mannose, alpha-1,4 man) -> 75 Galactomannan(n=4 repeat units mannose, alpha-1,4 man) + 50 Galactomannan(n=6 repeat units mannose, alpha-1,4 man)  (extracellular space)
   Genes: WP_013874194.1